A KEGG organism pathway
Organism: Marinithermus hydrothermalis (Prokaryotes > Bacteria > Deinococcota > Marinithermus)
The steps and any description are KEGG's general ones. This genome's genes are matched to them by orthology.

Interactions and regulation (reference wiring, genes placed by orthology)
- Key: -> activation, -| inhibition, => induced expression, =| repressed expression, --- binding, -+- dissociation, ..> indirect effect, -/- lost interaction, ... state change.
- Marky_1576 [liaR]/Marky_2122 [liaR] => Marky_1576 [liaR]/Marky_2122 [liaR]

Genes
- Marky_0593: phosphate binding protein [K02040]
- Marky_1485: peptidase S1 and S6 chymotrypsin/Hap [K04771; EC 3.4.21.107]
- Marky_0164: protein of unknown function DUF112 transmembrane [K07793]
- Marky_0165: putative tricarboxylic transport membrane protein [K07794]
- Marky_0166: hypothetical protein [K07795]
- Marky_0001: Chromosomal replication initiator protein dnaA [K02313]
- Marky_1258: malic protein NAD-binding protein [K00027; EC 1.1.1.38]
- Marky_1178: Sulfate-transporting ATPase [K09697; EC 7.2.2.4]
- Marky_1179: putative sodium ABC transporter permease protein [K09696]
- Marky_1848: nitrate reductase, alpha subunit [K00370; EC 1.7.5.1, 1.7.99.-]
- Marky_1847: nitrate reductase, beta subunit [K00371; EC 1.7.5.1, 1.7.99.-]
- Marky_1845: respiratory nitrate reductase, gamma subunit [K00374; EC 1.7.5.1, 1.7.99.-]
- Marky_1846: nitrate reductase molybdenum cofactor assembly chaperone [K00373]
- Marky_1421: two component transcriptional regulator, LuxR family [K20264]
- Marky_1576: two component transcriptional regulator, LuxR family [K11618]
- Marky_2122: two component transcriptional regulator, LuxR family [K11618]
- Marky_1019: glutamine synthetase, type I [K01915; EC 6.3.1.2]
- Marky_1055: acetyl-CoA acetyltransferase [K00626; EC 2.3.1.9]
- Marky_1636: hypothetical protein [K02650]
- Marky_0296: Extracellular solute-binding protein, family 7 [K11688]
- Marky_0315: TRAP dicarboxylate transporter, DctP subunit [K11688]
- Marky_0294: Tripartite ATP-independent periplasmic transporter DctQ component [K11689]
- Marky_0314: Tripartite ATP-independent periplasmic transporter DctQ component [K11689]
- Marky_0295: TRAP dicarboxylate transporter, DctM subunit [K11690]
- Marky_0313: TRAP dicarboxylate transporter, DctM subunit [K11690]
- Marky_0103: transcriptional regulator, Crp/Fnr family [K10914]
- Marky_0920: transcriptional regulator, Crp/Fnr family [K10914]
- Marky_0929: transcriptional regulator, Crp/Fnr family [K10914]
- Marky_1020: transcriptional regulator, Crp/Fnr family [K10914]
- Marky_2012: cytochrome c class I [K08738]
- Marky_1045: outer membrane efflux protein [K12340]
- Marky_2210: protein tyrosine phosphatase [K25307; EC 3.1.3.48]
- Marky_1582: UDP-N-acetylglucosamine 2-epimerase [K01791; EC 5.1.3.14]

Name of this pathway: Two-component system - Marinithermus hydrothermalis
KEGG pathway mhd02020
Class: Environmental Information Processing > Signal transduction
